Organism: Segatella copri DSM 18205. Proteins placed by automatic annotation (unreviewed entries).

Sub-pathway: 2-amino-4-hydroxy-6-hydroxymethyl-7,8-dihydropteridine diphosphate from 7,8-dihydroneopterin triphosphate
Step 3 of 4: dihydroneopterin aldolase (EC 4.1.2.25). Genes: folB (PREVCOP_05123, D1PD37)
  7,8-dihydroneopterin = 6-hydroxymethyl-7,8-dihydropterin + glycolaldehyde [RHEA:10540]

Sub-pathway: 5,6,7,8-tetrahydrofolate from 7,8-dihydrofolate
Step 1 of 1: dihydrofolate reductase (EC 1.5.1.3). Genes: folA (PREVCOP_05075, D1PCZ0)
  (6S)-5,6,7,8-tetrahydrofolate + NADP(+) = 7,8-dihydrofolate + NADPH + H(+) [RHEA:15009]

Not placed at a step:
Other members. Genes: PREVCOP_06080 (D1PFS2), folK (PREVCOP_06399, D1PGN4)

Pathway: tetrahydrofolate biosynthesis (cofactor biosynthesis) in Segatella copri DSM 18205.
